Molybdopterin biosynthesis in Chitinophaga japonensis

Class: Cofactor biosynthesis. Proteins placed by automatic annotation (unreviewed entries).

Member: molybdopterin molybdotransferase (EC 2.10.1.1). Genes: LX66_0576 (A0A562TCC8)
  adenylyl-molybdopterin + molybdate = Mo-molybdopterin + AMP + H(+) [RHEA:35047]
Member: GTP 3',8-cyclase (EC 4.1.99.22). Genes: LX66_0582 (A0A562TCD0)
  GTP + AH2 + S-adenosyl-L-methionine = (8S)-3',8-cyclo-7,8-dihydroguanosine 5'-triphosphate + 5'-deoxyadenosine + L-methionine + A + H(+) [RHEA:49576]
Member: cyclic pyranopterin monophosphate synthase (EC 4.6.1.17). Genes: LX66_0577 (A0A562TCI3)
  (8S)-3',8-cyclo-7,8-dihydroguanosine 5'-triphosphate = cyclic pyranopterin phosphate + diphosphate [RHEA:49580]
Other members. Genes: LX66_0580 (A0A562TCJ7)
